# GlycosylTransferase family GT133

CAZy family.
Activities in Family: Inverting undecaprenyl-diphospho-oligosaccharyl transferase (O-antigen polymerase) (EC 2.4.99.-); Retaining undecaprenyl-diphospho-oligosaccharyl transferase (O-antigen polymerase) (EC 2.4.99.-);
Mechanism: Retaining (inferred) a
Note: More information coming soon.

Characterized enzymes:
undecaprenyl-diphospho-oligosaccharyl transferase (O-antigen polymerase; WzY), EC 2.4.99.- - Escherichia coli P2a; GenBank BAQ00780.1; UniProt A0A0A8J607
undecaprenyl-diphospho-oligosaccharyl transferase (O-antigen polymerase; WzY), EC 2.4.99.- - Pseudomonas aeruginosa 016; GenBank AAM27662.1; UniProt Q8KN85
undecaprenyl-diphospho-oligosaccharyl transferase (O-antigen polymerase; WzY), EC 2.4.99.- - Pseudomonas aeruginosa O18; GenBank AAM27693.1; UniProt Q7B782
undecaprenyl-diphospho-oligosaccharyl transferase (O-antigen polymerase; WzY) (ORF_10), EC 2.4.99.- - Pseudomonas aeruginosa O2; GenBank AAM27728.1; UniProt Q7B782
undecaprenyl-diphospho-oligosaccharyl transferase (O-antigen polymerase; WzY), EC 2.4.99.- - Pseudomonas aeruginosa O20; GenBank AAM27748.1; UniProt Q7B782
undecaprenyl-diphospho-oligosaccharyl transferase (O-antigen polymerase; WzY), EC 2.4.99.- - Pseudomonas aeruginosa O5; GenBank AAM27801.1; UniProt Q7B782
undecaprenyl-diphospho-oligosaccharyl transferase (O-antigen polymerase; WzY), EC 2.4.99.- - Yersinia similis 228; GenBank CDF66396.1; UniProt S0F3C2